Pathway: Motor proteins - Pleurodeles waltl (Iberian ribbed newt)
KEGG pathway pwl04814
Organism: Pleurodeles waltl (Iberian ribbed newt) (Eukaryotes > Animals > Amphibians > Caudata)
Genes are placed on KEGG's reference pathway by orthology. The organism may not use every step.
Class: Cellular Processes > Cell motility

## Genes
- DCTN1 (138259715): (RefSeq) dynactin subunit 1 isoform X1 [K04648]
- ACTG1 (138245825): (RefSeq) actin, cytoplasmic 2 [K05692]
- 138261231: actin, cytoplasmic 3 [K05692]
- 138261232: actin, cytoplasmic 1-like [K05692]
- 138261234: actin, cytoplasmic 1-like [K05692]
- 138261235: actin, cytoplasmic 1-like [K05692]
- 138261236: actin, cytoplasmic 1-like isoform X1 [K05692]
- 138261237: actin, cytoplasmic 1-like [K05692]
- 138261238: actin, cytoplasmic 1 [K05692]
- MYL1 (138285567): myosin light chain 1 [K05738]
- TNNC1 (138258825): troponin C, slow skeletal and cardiac muscles [K05865]
- TUBA3E (138260970): (RefSeq) tubulin alpha-3E chain [K07374]
- 138286686: tubulin alpha-1D chain-like [K07374]
- 138286687: tubulin alpha-1A chain-like [K07374]
- 138286688: tubulin alpha-1D chain-like isoform X1 [K07374]
- 138286689: tubulin alpha-1D chain-like [K07374]
- 138286690: tubulin alpha-1D chain-like [K07374]
- 138286691: tubulin alpha-1A chain-like [K07374]
- 138286692: tubulin alpha chain [K07374]
- TUBA8 (138287541): (RefSeq) tubulin alpha-8 chain isoform X1 [K07374]
- 138288076: tubulin alpha-1A chain-like [K07374]
- 138288077: tubulin alpha-1D chain-like [K07374]
- 138288078: tubulin alpha-1 chain-like [K07374]
- 138288079: tubulin alpha chain-like [K07374]
- 138292138: tubulin alpha-1B chain [K07374]
- 138292139: tubulin alpha-1A chain [K07374]
- 138292140: tubulin alpha-1C chain [K07374]
- 138300110: tubulin alpha-1C chain-like [K07374]
- TUBB3 (138267548): (RefSeq) tubulin beta-3 chain [K07375]
- 138268249: tubulin beta-2 chain [K07375]
- TUBB6 (138282343): (RefSeq) tubulin beta-6 chain [K07375]
- TUBB4A (138292069): (RefSeq) tubulin beta-4A chain [K07375]
- 138301131: tubulin beta-4B chain [K07375]
- TUBB (138301396): (RefSeq) tubulin beta chain [K07375]
- TUBB1 (138303897): (RefSeq) tubulin beta-1 chain [K07375]
- MYO3A (138261850): myosin III [K08834; EC 2.7.11.1]
- MYO3B (138283607): myosin III [K08834; EC 2.7.11.1]
- TPM3 (138268465): tropomyosin 3 [K09290]
- MYL2 (138266261): myosin regulatory light chain 2 [K10351]
- MYH10 (138246081): myosin-10 [K10352]
- 138261666: unconventional myosin-Ig-like isoform X1 [K10356]
- MYO1H (138265167): (RefSeq) unconventional myosin-Ih [K10356]
- MYO1F (138267906): (RefSeq) unconventional myosin-If [K10356]
- 138268576: unconventional myosin-Ie-like [K10356]
- MYO1E (138283879): (RefSeq) unconventional myosin-Ie isoform X1 [K10356]
- MYO1B (138285646): (RefSeq) unconventional myosin-Ib isoform X1 [K10356]
- MYO1C (138285755): (RefSeq) unconventional myosin-Ic isoform X1 [K10356]
- MYO1A (138292271): (RefSeq) unconventional myosin-Ia [K10356]
- MYO1D (138299582): (RefSeq) unconventional myosin-Id [K10356]
- 138268028: myosin V [K10357]
- MYO5B (138277117): myosin V [K10357]
- MYO5A (138284058): myosin V [K10357]
- MYO5C (138284059): myosin V [K10357]
- MYO6 (138296496): myosin VI [K10358]
- MYO7A (138249798): myosin VIIa [K10359]
- MYO9B (138266924): myosin IX [K10360]
- MYO9A (138283974): myosin IX [K10360]
- 138246014: myosin XV [K10361]
- MYO15A (138262397): myosin XV [K10361]
- MYO18B (138266205): myosin XVIII [K10362]
- MYO18A (138285820): myosin XVIII [K10362]
- CAPZA2 (138287909): F-actin-capping protein subunit alpha [K10364]
- CAPZA1 (138299943): F-actin-capping protein subunit alpha [K10364]
- CAPZB (138300581): F-actin-capping protein subunit beta [K10365]
- TNNT1 (138246287): troponin T, slow skeletal muscle [K10372]
- TPM2 (138252199): tropomyosin 2 [K10374]
- TPM4 (138267734): tropomyosin 4 [K10375]
- TUBG1 (138299458): (RefSeq) tubulin gamma-1 chain [K10389]
- TUBD1 (138285910): (RefSeq) tubulin delta chain isoform X1 [K10390]
- TUBE1 (138295912): (RefSeq) tubulin epsilon chain isoform X1 [K10391]
- KIF1A (138265715): kinesin family member 1 [K10392]
- 138266930: kinesin family member 1 [K10392]
- KIF1B (138301093): kinesin family member 1 [K10392]
- KIF24 (138267266): (RefSeq) kinesin-like protein KIF24 isoform X1 [K10393]
- KIF2A (138284125): (RefSeq) kinesin-like protein KIF2A isoform X1 [K10393]
- KIF2C (138293545): (RefSeq) kinesin-like protein KIF2C isoform X1 [K10393]
- KIF3A (138283843): kinesin family member 3A [K10394]
- KIF4A (138261040): kinesin family member 4 [K10395]
- KIF5B (138261824): kinesin family member 5 (plus-end-directed kinesin ATPase) [K10396; EC 5.6.1.3]
- KIF5C (138285376): kinesin family member 5 (plus-end-directed kinesin ATPase) [K10396; EC 5.6.1.3]
- KIF5A (138292297): kinesin family member 5 (plus-end-directed kinesin ATPase) [K10396; EC 5.6.1.3]
- KIF9 (138261686): kinesin family member 6/9 [K10397]
- KIF6 (138296853): kinesin family member 6/9 [K10397]
- KIF11 (138300438): (RefSeq) kinesin-like protein KIF11 [K10398]
- 138283644: kinesin family member 12 [K10399]
- KIF15 (138261915): kinesin family member 15 [K10400]
- KIF18A (138283840): kinesin family member 18A [K10401]
- 138282516: kinesin-like protein KIF20A isoform X1 [K10402]
- KIF20B (138300464): (RefSeq) kinesin-like protein KIF20B [K10402]
- KIF20A (138304423): (RefSeq) kinesin-like protein KIF20A isoform X1 [K10402]
- KIF22 (138304216): kinesin family member 22 [K10403]
- KIF26A (138259486): kinesin family member 26 [K10404]
- KIF26B (138295857): kinesin family member 26 [K10404]
- KIFC1 (138301406): (RefSeq) kinesin-like protein KIFC1 [K10405; EC 5.6.1.4]
- KIFC3 (138268036): kinesin family member C2/C3 [K10406]
- KIFC2 (138282932): kinesin family member C2/C3 [K10406]
- KLC1 (138259495): kinesin light chain [K10407]
- KLC3 (138259854): kinesin light chain [K10407]
- KLC2 (138259937): kinesin light chain [K10407]
- KLC4 (138296902): kinesin light chain [K10407]
- DNAH9 (138246122): dynein axonemal heavy chain [K10408]
- DNAH17 (138246988): dynein axonemal heavy chain [K10408]
- DNAH12 (138259048): dynein axonemal heavy chain [K10408]
- DNAH1 (138259106): dynein axonemal heavy chain [K10408]
- DNAH3 (138261385): dynein axonemal heavy chain [K10408]
- DNAH11 (138261908): dynein axonemal heavy chain [K10408]
- DNAH10 (138266334): dynein axonemal heavy chain [K10408]
- DNAH2 (138268729): dynein axonemal heavy chain [K10408]
- DNAH5 (138281917): dynein axonemal heavy chain [K10408]
- 138283610: dynein axonemal heavy chain [K10408]
- DNAH7 (138285640): dynein axonemal heavy chain [K10408]
- DNAH14 (138296775): dynein axonemal heavy chain [K10408]
- DNAH6 (138297141): dynein axonemal heavy chain [K10408]
- DNAH8 (138297160): dynein axonemal heavy chain [K10408]
- DNAI1 (138266493): dynein axonemal intermediate chain 1 [K10409]
- DNAL1 (138260337): dynein axonemal light chain 1 [K10411]
- DNAL4 (138292604): dynein axonemal light chain 4 [K10412]
- DYNC1H1 (138260146): (RefSeq) cytoplasmic dynein 1 heavy chain 1 isoform X1 [K10413]
- DYNC2H1 (138248628): (RefSeq) cytoplasmic dynein 2 heavy chain 1 isoform X1 [K10414]
- DYNC1I1 (138262052): (RefSeq) cytoplasmic dynein 1 intermediate chain 1 isoform X1 [K10415]
- DYNC1I2 (138285425): (RefSeq) cytoplasmic dynein 1 intermediate chain 2 isoform X1 [K10415]
- DYNC1LI1 (138262172): (RefSeq) cytoplasmic dynein 1 light intermediate chain 1 isoform X1 [K10416]
- DYNC1LI2 (138267918): (RefSeq) cytoplasmic dynein 1 light intermediate chain 2 isoform X1 [K10416]
- DYNC2LI1 (138295601): (RefSeq) cytoplasmic dynein 2 light intermediate chain 1 isoform X1 [K10417]
- DYNLL2 (138286397): dynein light chain LC8-type [K10418]
- DYNLRB1 (138304087): dynein light chain roadblock-type [K10419]
- DYNLT3 (138249969): dynein light chain Tctex-type 1/3 [K10420]
- DYNLT1 (138295939): dynein light chain Tctex-type 1/3 [K10420]
- DCTN2 (138292296): (RefSeq) dynactin subunit 2 [K10424]
- DCTN3 (138266350): (RefSeq) dynactin subunit 3 [K10425]
- DCTN4 (138245715): (RefSeq) dynactin subunit 4 isoform X1 [K10426]
- DCTN5 (138261064): (RefSeq) dynactin subunit 5 [K10427]
- DCTN6 (138299222): (RefSeq) dynactin subunit 6 [K10428]
- DNAI2 (138245838): dynein axonemal intermediate chain 2 [K11143]
- CENPE (138301232): (RefSeq) centromere-associated protein E isoform X1 [K11498]
- TNNC2 (138303929): troponin C, skeletal muscle [K12042]
- TNNI2 (138284423): troponin I, fast skeletal muscle [K12043]
- TNNI3 (138246288): troponin I, cardiac muscle [K12044]
- TNNT2 (138300055): troponin T, cardiac muscle [K12045]
- TNNT3 (138284426): troponin T, fast skeletal muscle [K12046]
- ACTA2 (138300485): actin, aortic smooth muscle [K12313]
- 138265976: actin, gamma-enteric smooth muscle [K12315]
- MYO10 (138282333): myosin X [K12559]
- 138286710: myosin X [K12559]
- MYL3 (138261694): myosin light chain 3 [K12749]
- MYL4 (138299616): myosin light chain 4 [K12750]
- MYL6 (138292156): myosin light chain 6 [K12751]
- MYL7 (138265996): myosin regulatory light chain 7 [K12754]
- MYL9 (138304035): myosin regulatory light chain 9 [K12755]
- MYL10 (138286564): myosin regulatory light chain 10 [K12756]
- MYL12B (138282412): myosin regulatory light chain 12 [K12757]
- MYL11 (138304381): fast skeletal myosin light chain 2 [K12758]
- 138297109: protein Hook homolog 3 isoform X1 [K16536]
- ACTR1B (138266053): (RefSeq) beta-centractin [K16575]
- ACTR1A (138300307): (RefSeq) alpha-centractin [K16575]
- ACTR10 (138259610): (RefSeq) actin-related protein 10 isoform X1 [K16576]
- BICDL1 (138266340): (RefSeq) BICD family-like cargo adapter 1 [K16756]
- 138286505: BICD family-like cargo adapter 1 [K16756]
- BICDL2 (138304353): (RefSeq) BICD family-like cargo adapter 2 [K16756]
- KIF23 (138284307): (RefSeq) kinesin-like protein KIF23 isoform X1 [K17387]
- MYO16 (138249973): myosin XVI [K17481]
- 138299692: myosin-7 [K17751]
- KIF13A (138268565): kinesin family member 13 [K17914]
- KIF13B (138295463): kinesin family member 13 [K17914]
- KIF14 (138292701): kinesin family member 14 [K17915]
- KIF16B (138295661): kinesin family member 16B [K17916]
- KIF7 (138284189): kinesin family member 7 [K18806]
- KIF3B (138303880): kinesin family member 3B [K20196]
- KIF3C (138295388): kinesin family member 3C [K20197]
- 138275894: kinesin family member 17 [K20198]
- KIF17 (138300542): kinesin family member 17 [K20198]
- MYO7B (138265749): myosin VIIb [K21868]
- KIF21A (138288301): kinesin family member 21 [K24185]
- KIF21B (138300048): kinesin family member 21 [K24185]
- KIF27 (138288308): kinesin family member 27 [K24186]
- 138246137: myosin-1B-like [K24220]
- 138260982: myosin-4-like [K24220]
- DNAI3 (138293193): dynein axonemal intermediate chain 3 [K24722]
- DNAI4 (138293326): dynein axonemal intermediate chain 4 [K24723]
- KIFAP3 (138292467): kinesin-associated protein 3 [K25388]
- DYNLT4 (138293550): dynein light chain Tctex-type 4 [K25420]
- DYNLT5 (138293327): dynein light chain Tctex-type 5 [K25421]
- MYO19 (138286379): myosin XIX [K25838]
- 138246348: kinesin-like protein KIF18B [K26156]
- KIF19 (138245837): kinesin family member 19 [K26157]
- 138262384: kinesin family member 19 [K26157]
